Organism: Rattus norvegicus (translated from human by orthology)
Evidence: text mining, prediction, high-throughput screens or automatic expansion of pathway diagrams; not curated as such by hand

Text-mined or predicted regulation:
Egf acts on [this gene product] [BEL-Large-Corpus; PMID 17081983]
Transcription factors without a cited paper, each regulates transcription of [this gene product]: A0A8I5ZMQ8, Ets1, Fos, Foxa1, Foxp1, Gata2, Gata3, Prdm14, Tfap2c [PAZAR, DoRothEA confidence D]; Taf1 [ENCODE-proximal]

Target: Eef1g
Identifier: A0A8I6AK06